XMP biosynthesis via de novo pathway in Paenibacillus donghaensis

Class: Purine metabolism. Proteins placed by automatic annotation (unreviewed entries).

Sub-pathway: XMP from IMP
Step 1 of 1: IMP dehydrogenase (EC 1.1.1.205). Genes: guaB (B9T62_32520, A0A2Z2KW11)
  IMP + NAD(+) + H2O = XMP + NADH + H(+) [RHEA:11708]
